Organism: Daucus carota
Source: MapMan bin assignment (PLAZA 5.0)

Component CPSF160/Yhh1 (2):
DCAR_005517, DCAR_016012

Phosphatase component Ssu72 (1):
DCAR_011383

Component CPSF100/Ydh1 (1):
DCAR_026334

Nuclease component CPSF73-I (1):
DCAR_006689

Nuclease component CPSF73-II (1):
DCAR_026803

Component CPSF30/Yth1 (3):
DCAR_007847 DCAR_003862 DCAR_007846

Component Fip1 (2):
DCAR_019379, DCAR_020882

Component Pfs2/FY (1):
DCAR_031832

Ubiquitin ligase component PQT3/MPE1 (1):
DCAR_008503

Component Symplekin/Pta1 (2):
DCAR_015409, DCAR_019334

MapMan bin: RNA processing > RNA 3'-end processing > mRNA polyadenylation > Cleavage and Polyadenylation Specificity Factor (CPSF) complex
Identifier: 16.3.1.2
Parent bin: RNA processing > RNA 3'-end processing > mRNA polyadenylation
Child terms with annotated genes: RNA processing > RNA 3'-end processing > mRNA polyadenylation > Cleavage and Polyadenylation Specificity Factor (CPSF) complex > component CPSF160/Yhh1 (2); RNA processing > RNA 3'-end processing > mRNA polyadenylation > Cleavage and Polyadenylation Specificity Factor (CPSF) complex > phosphatase component Ssu72 (1); RNA processing > RNA 3'-end processing > mRNA polyadenylation > Cleavage and Polyadenylation Specificity Factor (CPSF) complex > component CPSF100/Ydh1 (1); RNA processing > RNA 3'-end processing > mRNA polyadenylation > Cleavage and Polyadenylation Specificity Factor (CPSF) complex > nuclease component CPSF73-I (1); RNA processing > RNA 3'-end processing > mRNA polyadenylation > Cleavage and Polyadenylation Specificity Factor (CPSF) complex > nuclease component CPSF73-II (1); RNA processing > RNA 3'-end processing > mRNA polyadenylation > Cleavage and Polyadenylation Specificity Factor (CPSF) complex > component CPSF30/Yth1 (3); RNA processing > RNA 3'-end processing > mRNA polyadenylation > Cleavage and Polyadenylation Specificity Factor (CPSF) complex > component Fip1 (2); RNA processing > RNA 3'-end processing > mRNA polyadenylation > Cleavage and Polyadenylation Specificity Factor (CPSF) complex > component Pfs2/FY (1); RNA processing > RNA 3'-end processing > mRNA polyadenylation > Cleavage and Polyadenylation Specificity Factor (CPSF) complex > ubiquitin ligase component PQT3/MPE1 (1); RNA processing > RNA 3'-end processing > mRNA polyadenylation > Cleavage and Polyadenylation Specificity Factor (CPSF) complex > component Symplekin/Pta1 (2)
